# Carotenoid biosynthesis - Acaryochloris marina
KEGG pathway amr00906
Organism: Acaryochloris marina (Prokaryotes > Bacteria > Cyanobacteriota > Acaryochloris)
Derived from the reference map by orthology, which does not show that the pathway is active here.
Class: Metabolism > Metabolism of terpenoids and polyketides

## Lycopene biosynthesis, geranylgeranyl-PP => lycopene (module M00097, complete in this genome)
1) Geranylgeranyl diphosphate => Prephytoene diphosphate. 2 Geranylgeranyl diphosphate <=> Diphosphate + Prephytoene diphosphate (R02065, EC 2.5.1.32). Catalysed by 15-cis-phytoene synthase: psy (AM1_4825).
2) Prephytoene diphosphate => 15-cis-Phytoene. Prephytoene diphosphate <=> Diphosphate + 15-cis-Phytoene (R04218, EC 2.5.1.32). Catalysed by 15-cis-phytoene synthase: psy.
3) 15-cis-Phytoene => 15,9'-dicis-Phytofluene. 15-cis-Phytoene + Plastoquinone <=> 15,9'-dicis-Phytofluene + Plastoquinol (R09653, EC 1.3.5.5). Catalysed by 15-cis-phytoene desaturase: crtP (AM1_4826).
4) 15,9'-dicis-Phytofluene => 9,15,9'-tricis-zeta-Carotene. 15,9'-dicis-Phytofluene + Plastoquinone <=> 9,15,9'-tricis-zeta-Carotene + Plastoquinol (R09654, EC 1.3.5.5). Catalysed by 15-cis-phytoene desaturase: crtP.
5) 9,15,9'-tricis-zeta-Carotene <=> 9,9'-dicis-zeta-Carotene (R09655, EC 5.2.1.12). Catalysed by zeta-carotene isomerase: AM1_2494.
6) 9,9'-dicis-zeta-Carotene => 7,9,9'-tricis-Neurosporene. 9,9'-dicis-zeta-Carotene + Quinone <=> 7,9,9'-tricis-Neurosporene + Hydroquinone (R09656, EC 1.3.5.6). Catalysed by zeta-carotene desaturase: AM1_3692.
7) 7,9,9'-tricis-Neurosporene => 7,9,7',9'-tetracis-Lycopene. 7,9,9'-tricis-Neurosporene + Quinone <=> 7,9,7',9'-tetracis-Lycopene + Hydroquinone (R09658, EC 1.3.5.6). Catalysed by zeta-carotene desaturase: AM1_3692.
8) 7,9,7',9'-tetracis-Lycopene <=> Lycopene (R07512, EC 5.2.1.13). Catalysed by prolycopene isomerase: AM1_1491.
9) From the product of step 2: 15-cis-Phytoene => all-trans-Phytofluene. Reaction R09692. No gene is listed for this step.
10) all-trans-Phytofluene => all-trans-zeta-Carotene. all-trans-Phytofluene + Acceptor <=> all-trans-zeta-Carotene + Reduced acceptor (R04787, EC 1.3.5.5). Catalysed by 15-cis-phytoene desaturase: crtP.
11) all-trans-zeta-Carotene => all-trans-Neurosporene. all-trans-zeta-Carotene + Reduced acceptor + Oxygen <=> all-trans-Neurosporene + 2 H2O + Acceptor (R04798, EC 1.3.5.6). Catalysed by zeta-carotene desaturase: AM1_3692.
12) all-trans-Neurosporene => Lycopene. all-trans-Neurosporene + Reduced acceptor + Oxygen <=> Lycopene + Acceptor + 2 H2O (R04800, EC 1.3.5.6). Catalysed by zeta-carotene desaturase: AM1_3692.

## Zeaxanthin biosynthesis, lycopene => beta-carotene => zeaxanthin (module M01045, complete in this genome)
1) Lycopene <=> gamma-Carotene (R05341, EC 5.5.1.19). Catalysed by lycopene beta-cyclase: crtL (AM1_6075); lycopene cyclase CruA: cruA (AM1_5425), cruP (AM1_2622); lycopene cyclase CruP: cruP (AM1_2386).
2) gamma-Carotene <=> beta-Carotene (R03824, EC 5.5.1.19). Catalysed by lycopene beta-cyclase: crtL; lycopene cyclase CruA: cruA, cruP; lycopene cyclase CruP: cruP.
3) beta-Carotene => beta-Cryptoxanthin. beta-Carotene + 2 Reduced ferredoxin + H+ + Oxygen <=> beta-Cryptoxanthin + 2 Oxidized ferredoxin + H2O (R07558, EC 1.14.13.-). Catalysed by beta-carotene hydroxylase: crtR (AM1_3637).
4) beta-Cryptoxanthin => Zeaxanthin. beta-Cryptoxanthin + 2 Reduced ferredoxin + H+ + Oxygen <=> Zeaxanthin + 2 Oxidized ferredoxin + H2O (R07559, EC 1.14.13.-). Catalysed by beta-carotene hydroxylase: crtR.

## Further reactions
* delta-Carotene <=> alpha-Carotene (R06962, EC 5.5.1.19). Catalysed by lycopene beta-cyclase: crtL.
* Prephytoene diphosphate => 15-cis-Phytoene. Prephytoene diphosphate <=> all-trans-Phytoene + Diphosphate (R07270, EC 2.5.1.32). Catalysed by 15-cis-phytoene synthase: psy.
* 15-cis-Phytoene => all-trans-Phytofluene. all-trans-Phytoene + Acceptor <=> all-trans-Phytofluene + Reduced acceptor (R04786, EC 1.3.5.5). Catalysed by 15-cis-phytoene desaturase: crtP.
* all-trans-Neurosporene <=> beta-Zeacarotene (R04801, EC 5.5.1.19). Catalysed by lycopene beta-cyclase: crtL.
* beta-Zeacarotene <=> 7,8-Dihydro-beta-carotene (R07856, EC 5.5.1.19). Catalysed by lycopene beta-cyclase: crtL.
* (2'S)-Deoxymyxol 2'-alpha-L-fucoside <=> (3R,2'S)-Myxol 2'-alpha-L-fucoside (R07556, EC 1.14.13.-). Catalysed by beta-carotene hydroxylase: crtR.
* (2'S)-Deoxymyxol 2'-(2,4-di-O-methyl-alpha-L-fucoside) <=> (3R,2'S)-Myxol 2'-(2,4-di-O-methyl-alpha-L-fucoside) (R07554, EC 1.14.13.-). Catalysed by beta-carotene hydroxylase: crtR.
* Echinenone => 3'-Hydroxyechinenone. Echinenone + 2 Reduced ferredoxin + H+ + Oxygen <=> 3'-Hydroxyechinenone + 2 Oxidized ferredoxin + H2O (R07561, EC 1.14.13.-). Catalysed by beta-carotene hydroxylase: crtR.

## Modules complete in this genome
* Lycopene biosynthesis, geranylgeranyl-PP => lycopene (M00097)
* Zeaxanthin biosynthesis, lycopene => beta-carotene => zeaxanthin (M01045)
